LPS core biosynthesis in Sulfuricaulis limicola

Class: Bacterial outer membrane biogenesis. Proteins placed by automatic annotation (unreviewed entries).

Member: lipid IVA 3-deoxy-D-manno-octulosonic acid transferase (EC 2.4.99.12). Genes: SCL_2682 (A0A1B4XJH6)
  lipid IVA (E. coli) + CMP-3-deoxy-beta-D-manno-octulosonate = alpha-Kdo-(2->6)-lipid IVA (E. coli) + CMP + H(+) [RHEA:28066]
